# Aminobenzoate degradation - Vreelandella piezotolerans
KEGG pathway hpiz00627
Organism: Vreelandella piezotolerans (Prokaryotes > Bacteria > other Gammaproteobacteria > Vreelandella)
Projected from a reference pathway through KEGG orthologs, so not all of it need apply to this organism.
Class: Metabolism > Xenobiotics biodegradation and metabolism

## Reactions
* Benzoyl phosphate => Benzoate. Benzoyl phosphate + H2O <=> Benzoate + Orthophosphate (R01421, EC 3.6.1.7). Catalysed by acylphosphatase: GYM47_08820.
* Phenol => 4-Hydroxybenzoate. 4-Hydroxybenzoate <=> Phenol + CO2 (R01238, EC 4.1.1.61). Catalysed by flavin prenyltransferase: GYM47_07300.
